L-arginine biosynthesis in Rhamnella rubrinervis

Class: Amino-acid biosynthesis. Proteins placed by automatic annotation (unreviewed entries).

Sub-pathway: N(2)-acetyl-L-ornithine from L-glutamate
Step 1 of 4: amino-acid N-acetyltransferase (EC 2.3.1.1). Genes: FNV43_RR17344 (A0A8K0E3Y9)
  L-glutamate + acetyl-CoA = N-acetyl-L-glutamate + CoA + H(+) [RHEA:24292]
Step 1 of 4: amino-acid N-acetyltransferase (EC 2.3.1.1); glutamate N-acetyltransferase (EC 2.3.1.35). Genes: FNV43_RR16844 (A0A8K0MDX1)
  L-glutamate + acetyl-CoA = N-acetyl-L-glutamate + CoA + H(+) [RHEA:24292]
  N(2)-acetyl-L-ornithine + L-glutamate = N-acetyl-L-glutamate + L-ornithine [RHEA:15349]
Step 3 of 4: N-acetyl-gamma-glutamyl-phosphate reductase (EC 1.2.1.38). Genes: FNV43_RR22778 (A0A8K0GNI2)
  N-acetyl-L-glutamate 5-semialdehyde + phosphate + NADP(+) = N-acetyl-L-glutamyl 5-phosphate + NADPH + H(+) [RHEA:21588]
Step 4 of 4: acetylornithine transaminase (EC 2.6.1.11). Genes: FNV43_RR21024 (A0A8K0DZX2)
  N(2)-acetyl-L-ornithine + 2-oxoglutarate = N-acetyl-L-glutamate 5-semialdehyde + L-glutamate [RHEA:18049]

Not placed at a step:
Other members. Genes: FNV43_RR19601 (A0A8K0DYU6), FNV43_RR19605 (A0A8K0E4U7), FNV43_RR19562 (A0A8K0GSI8), FNV43_RR19608 (A0A8K0GWE4)
